Pathway: Tryptophan metabolism - Acidilobus sp. 7A
KEGG pathway acia00380
Organism: Acidilobus sp. 7A (Prokaryotes > Archaea > Thermoproteota > Acidilobus)
Genes are placed on KEGG's reference pathway by orthology. The organism may not use every step.
Class: Metabolism > Amino acid metabolism

Reactions
2-Oxoadipate => Glutaryl-CoA. 2-Oxoadipate + CoA + NAD+ <=> Glutaryl-CoA + CO2 + NADH + H+ (R01933, EC 1.2.1.-). Catalysed by dihydrolipoyl dehydrogenase: SE86_06450.
Acetoacetyl-CoA => Acetyl-CoA. 2 Acetyl-CoA <=> CoA + Acetoacetyl-CoA (R00238, EC 2.3.1.9). Catalysed by acetyl-CoA C-acetyltransferase: SE86_00890, SE86_02405, SE86_06305, SE86_07480, SE86_07485.

Compounds on the reference map, across all species
Acetyl-CoA; L-Tryptophan; Anthranilate; 2-Oxoadipate; L-Kynurenine; Indolepyruvate; Acetoacetyl-CoA; Tryptamine; Indole; Glutaryl-CoA; 3-Hydroxyanthranilate; Indole-3-acetaldehyde; 5-Hydroxy-L-tryptophan; Serotonin; Crotonoyl-CoA; Indole-3-acetate; Indole-3-ethanol; N-Acetylserotonin; 7,8-Dihydroxykynurenate; (S)-3-Hydroxybutanoyl-CoA; 7,8-Dihydro-7,8-dihydroxykynurenate; 4-(2-Aminophenyl)-2,4-dioxobutanoate; Melatonin; 4-Hydroxy-2-quinolinecarboxylic acid; 2-Aminophenol; 2-Aminophenoxazin-3-one; N-Acetylisatin; 2-Aminomuconate; N-Acetylindoxyl; Xanthurenic acid; (Indol-3-yl)acetamide; L-Formylkynurenine; 2,3-Dihydroxyindole; Indole-3-acetaldehyde oxime; 3-Indoleacetonitrile; 3-Hydroxy-L-kynurenine; (Indol-3-yl)glycolaldehyde; gamma-Oxalocrotonate; 2-Formylaminobenzaldehyde; Quinolinate; 2-Aminomuconate semialdehyde; 2-Amino-3-carboxymuconate semialdehyde; 5-Hydroxyindoleacetaldehyde; 5-Hydroxyindoleacetate; 3-Hydroxykynurenamine; 4,8-Dihydroxyquinoline; 5-Hydroxykynurenamine; 4,6-Dihydroxyquinoline; Cinnavalininate; 5-(3'-Carboxy-3'-oxopropenyl)-4,6-dihydroxypicolinate; Formyl-N-acetyl-5-methoxykynurenamine; 6-Hydroxymelatonin; 3-Methylindolepyruvate; 4-(2-Amino-3-hydroxyphenyl)-2,4-dioxobutanoate; 5-Hydroxyindolepyruvate; Formyl-5-hydroxykynurenamine; 5-Hydroxy-N-formylkynurenine; 5-Hydroxykynurenine; 4-(2-Amino-5-hydroxyphenyl)-2,4-dioxobutanoate; Formylanthranilate; 5-(2'-Formylethyl)-4,6-dihydroxypicolinate; 5-(2'-Carboxyethyl)-4,6-dihydroxypicolinate; 5-(3'-Carboxy-3'-oxopropyl)-4,6-dihydroxypicolinate; Indoxyl; 5-Methoxytryptamine; 5-Methoxyindoleacetate; 6-Hydroxykynurenate; 8-Methoxykynurenate; 3-Methoxyanthranilate; 5-Hydroxyindoleacetylglycine; 3-Methyldioxyindole; 2-Formaminobenzoylacetate; Glucobrassicin; N-Methylserotonin; N-Methyltryptamine; Skatole; Picolinic acid; Indolylmethylthiohydroximate; Indolylmethyl-desulfoglucosinolate; S-(Indolylmethylthiohydroximoyl)-L-cysteine; N-Hydroxyl-tryptamine; (R)-(Indol-3-yl)lactate; 2-Oxoindole-3-acetate; Didemethylasterriquinone D

Related pathways
Glycolysis / Gluconeogenesis; Phenylalanine, tyrosine and tryptophan biosynthesis; Aminobenzoate degradation; Nicotinate and nicotinamide metabolism
